EIF5A hypusination in Muntiacus reevesi

Class: Protein modification. Proteins placed by automatic annotation (unreviewed entries).

Member: deoxyhypusine monooxygenase (EC 1.14.99.29). Genes: DOHH (FD755_000291, A0A5J5MYE5)
  [eIF5A protein]-deoxyhypusine + AH2 + O2 = [eIF5A protein]-hypusine + A + H2O [RHEA:14101]
